Solute transport > channels > CorA family
Daucus carota, MapMan bin assignment (PLAZA 5.0)

Identifier: 24.3.3
Parent bin: Solute transport > channels
Child terms with annotated genes: Solute transport > channels > CorA family > metal cation transporter (MRS/MGT) (16); Solute transport > channels > CorA family > metal cation transporter (CorA) (5)

Solute transport > channels > CorA family > metal cation transporter (MRS/MGT) (16):
- DCAR_021345
- DCAR_026676
- DCAR_017061
- DCAR_017062
- DCAR_025554
- DCAR_016306
- DCAR_025557
- DCAR_015491
- DCAR_001830
- DCAR_029171
- DCAR_025555
- DCAR_025558
- DCAR_024207
- DCAR_001740
- DCAR_018454
- DCAR_018453

Solute transport > channels > CorA family > metal cation transporter (CorA) (5):
DCAR_029279, DCAR_021894, DCAR_013317, DCAR_005073, DCAR_029278
